AGORA2 Ochrobactrum anthropi FRAF13: Glutathione metabolism
Organism: Ochrobactrum anthropi FRAF13
7 reactions and 11 genes.
Reactions are grouped by the subsystem they have in other AGORA2 strains.

1. (5-Glutamyl)-peptide:amino-acid 5-glutamyltransferase (5GLUP5T1), EC 2.3.2.2
   L-3-Cyanoalanine + L-glutamate + H+ <-> gamma-Glutamyl-beta-cyanoalanine + H2O  (cytoplasm)
   Genes: Ochrobactrum_anthropi_FRAF13__.RAST.CDS.3629

2. (5-Glutamyl)-peptide:amino-acid 5-glutamyltransferase (5GLUP5T2), EC 2.3.2.2
   L-3-Cyanoalanine + L-glutamate + 2 H+ -> gamma-Glutamyl-3-aminopropiononitrile + CO2 + H2O  (cytoplasm)
   Genes: Ochrobactrum_anthropi_FRAF13__.RAST.CDS.3629

3. Alanyl Aminopeptidase (Cys-Gly) (AMPTASECG), EC 3.4.11.1, 3.4.11.2, 3.4.11.23, 3.4.13.-, 3.4.13.18
   L-cysteinylglycine + H2O -> L-cysteine + Glycine  (cytoplasm)
   Genes: Ochrobactrum_anthropi_FRAF13__.RAST.CDS.420 or Ochrobactrum_anthropi_FRAF13__.RAST.CDS.2004 or Ochrobactrum_anthropi_FRAF13__.RAST.CDS.3345 or Ochrobactrum_anthropi_FRAF13__.RAST.CDS.3990 or Ochrobactrum_anthropi_FRAF13__.RAST.CDS.3274 or Ochrobactrum_anthropi_FRAF13__.RAST.CDS.2496 or Ochrobactrum_anthropi_FRAF13__.RAST.CDS.319 or Ochrobactrum_anthropi_FRAF13__.RAST.CDS.2496

4. Gamma-Glutamylcysteine Synthetase (GLUCYS), EC 6.3.2.2
   ATP + L-cysteine + L-glutamate -> ADP + gamma-L-Glutamyl-L-cysteine + H+ + phosphate  (cytoplasm)
   Genes: Ochrobactrum_anthropi_FRAF13__.RAST.CDS.2586

5. Glutathione Synthetase (GTHS), EC 6.3.2.3
   ATP + gamma-L-Glutamyl-L-cysteine + Glycine -> ADP + Reduced glutathione + H+ + phosphate  (cytoplasm)
   Genes: Ochrobactrum_anthropi_FRAF13__.RAST.CDS.264

6. glutathione disulfide reductase (GTHRD), EC 1.8.1.7
   2 Reduced glutathione + NADP+ <-> Oxidized glutathione + H+ + NADPH  (cytoplasm)
   Genes: Ochrobactrum_anthropi_FRAF13__.RAST.CDS.2195

7. Gamma-glutamyltransferase (GGTA), EC 2.3.2.2
   L-cysteinylglycine + L-glutamate -> Reduced glutathione + H2O  (cytoplasm)
   Genes: Ochrobactrum_anthropi_FRAF13__.RAST.CDS.3629